# Protein biosynthesis > organelle machinery > plastidial ribosome biogenesis > large ribosomal subunit proteome > component uL16c

Organism: Physcomitrium patens
Source: MapMan bin assignment (MapMan store resource 542)

Genes assigned to this bin (1):
- q6yxk9|rk16_phypa

Identifier: 17.6.2.2.14
Parent bin: Protein biosynthesis > organelle machinery > plastidial ribosome biogenesis > large ribosomal subunit proteome
